Histidine biosynthesis in Ignavibacteriales bacterium

Genome GCA_015709675.1 (Other_Bacteria); 11 of 11 orthologous groups present.

- PrsA, Phosphoribosylpyrophosphate synthetase (COG0462; EC 2.7.6.1): HRU80_14940 (QOJ30092.1, 315 aa)
- HisG, ATP phosphoribosyltransferase (COG0040; EC 2.4.2.17): HRU80_03490 (QOJ27985.1, 289 aa)
- HisI2, Phosphoribosyl-ATP pyrophosphohydrolase (COG0140; EC 3.6.1.31): HRU80_03525 (QOJ27990.1, 203 aa)
- HisI1, Phosphoribosyl-AMP cyclohydrolase (COG0139; EC 3.5.4.19): HRU80_03525 (QOJ27990.1, 203 aa)
- HisA, Phosphoribosylformimino-5-aminoimidazole carboxamide ribonucleotide (ProFAR) isomerase (COG0106; EC 5.3.1.16): HRU80_03515 (QOJ27988.1, 239 aa), HRU80_08545 (QOJ28926.1, 250 aa)
- HisF, Imidazole glycerol-phosphate, synthase subunit (COG0107; EC 4.3.2.10): HRU80_03520 (QOJ27989.1, 251 aa)
- HisH, Imidazole glycerol-phosphate synthase, glutamine amidotransferase subunit (COG0118; EC 4.3.2.10): HRU80_03510 (QOJ30441.1, 196 aa), HRU80_04170 (QOJ28112.1, 194 aa)
- HisB2, Imidazole glycerol-phosphate dehydratase (COG0131; EC 4.2.1.19): HRU80_03505 (QOJ30442.1, 221 aa)
- HisB1/GmhB, Histidinol phosphatase, HAD superfamily (COG0241; EC 3.1.3.15): HRU80_08500 (QOJ28920.1, 193 aa)
- HIS2, Histidinol phosphatase, PHP family (COG1387; EC 3.1.3.15): HRU80_08590 (QOJ28934.1, 554 aa)
- HisD, Histidinol dehydrogenase (COG0141; EC 1.1.1.23): HRU80_03495 (QOJ27986.1, 428 aa)
